# Vesicle trafficking > endocytic trafficking > Retromer-mediated protein recycling > Retromer complex > component VPS26

Organism: Digitaria exilis
Source: MapMan bin assignment (PLAZA 5.0)

Genes assigned to this bin (2):
- Dexi3B01G0031770
- Dexi8A01G0015990

Identifier: 22.4.2.1.3
Parent bin: Vesicle trafficking > endocytic trafficking > Retromer-mediated protein recycling > Retromer complex
